Organism: Paraglaciecola arctica BSs20135. Proteins placed by automatic annotation (unreviewed entries).

Sub-pathway: CMP-3-deoxy-D-manno-octulosonate from 3-deoxy-D-manno-octulosonate and CTP
Step 1 of 1: 3-deoxy-manno-octulosonate cytidylyltransferase (EC 2.7.7.38). Genes: kdsB (GARC_1236, K6Y2P5)
  3-deoxy-alpha-D-manno-oct-2-ulosonate + CTP = CMP-3-deoxy-beta-D-manno-octulosonate + diphosphate [RHEA:23448]

Pathway: CMP-3-deoxy-D-manno-octulosonate biosynthesis (nucleotide-sugar biosynthesis) in Paraglaciecola arctica BSs20135.
